A KEGG organism pathway
Organism: Streptomyces durmitorensis (Prokaryotes > Bacteria > Actinomycetota > Streptomyces)
The steps and any description are KEGG's general ones. This genome's genes are matched to them by orthology.

Reaction sequence 1:
Step 1: Propanoyl-CoA => (S)-Methylmalonyl-CoA. ATP + Propanoyl-CoA + HCO3- <=> ADP + Orthophosphate + (S)-Methylmalonyl-CoA (R01859, EC 6.4.1.3). Catalysed by acetyl-CoA/propionyl-CoA/long-chain acyl-CoA carboxylase, biotin carboxylase, biotin carboxyl carrier protein: M4V62_17105; propionyl-CoA/long-chain acyl-CoA carboxylase carboxyl transferase subunit: M4V62_17085; acyl-CoA carboxylase epsilon subunit: M4V62_17090.
Step 2: (S)-Methylmalonyl-CoA <=> (R)-Methylmalonyl-CoA. (R)-Methylmalonyl-CoA <=> (S)-Methylmalonyl-CoA (R02765, EC 5.1.99.1). Catalysed by methylmalonyl-CoA/ethylmalonyl-CoA epimerase: mce (M4V62_14725).
Step 3: (R)-Methylmalonyl-CoA <=> Succinyl-CoA (R00833, EC 5.4.99.2). Catalysed by methylmalonyl-CoA mutase: scpA (M4V62_35945), mutA (M4V62_35950); methylmalonyl-CoA mutase, N-terminal domain: M4V62_17395.

Further reactions:
  Propenoyl-CoA <=> 3-Hydroxypropionyl-CoA. 3-Hydroxypropionyl-CoA <=> Propenoyl-CoA + H2O (R03045, EC 4.2.1.17). Catalysed by enoyl-CoA hydratase: M4V62_05190, M4V62_14290; 3-hydroxyacyl-CoA dehydrogenase / enoyl-CoA hydratase / 3-hydroxybutyryl-CoA epimerase: M4V62_07810.
  3-Oxopropanoate => Acetyl-CoA. 3-Oxopropanoate + CoA + NAD+ <=> Acetyl-CoA + CO2 + NADH + H+ (R00705, EC 1.2.1.18, 1.2.1.27). Catalysed by malonate-semialdehyde dehydrogenase (acetylating) / methylmalonate-semialdehyde dehydrogenase: M4V62_05210, mmsA (M4V62_27190).
  3-Oxopropanoate => Acetyl-CoA. 3-Oxopropanoate + CoA + NADP+ <=> Acetyl-CoA + CO2 + NADPH + H+ (R00706, EC 1.2.1.18). Catalysed by malonate-semialdehyde dehydrogenase (acetylating) / methylmalonate-semialdehyde dehydrogenase: M4V62_05210, mmsA.
  Propanoyl-CoA <=> Propionyladenylate. Propionyladenylate + CoA <=> AMP + Propanoyl-CoA (R00926, EC 6.2.1.1). Catalysed by acetyl-CoA synthetase: M4V62_06640, M4V62_10300, acs (M4V62_20370).
  Propionyladenylate <=> Propanoate. ATP + Propanoate <=> Diphosphate + Propionyladenylate (R01354, EC 6.2.1.1). Catalysed by acetyl-CoA synthetase: M4V62_06640, M4V62_10300, acs.
  Propanoate <=> Propanoyl-CoA. ATP + Propanoate + CoA <=> ADP + Orthophosphate + Propanoyl-CoA (R00920, EC 6.2.1.13). Catalysed by acetate---CoA ligase (ADP-forming): M4V62_24125.
  Propanoyl phosphate <=> Propanoyl-CoA. Propanoyl-CoA + Orthophosphate <=> Propanoyl phosphate + CoA (R00921, EC 2.3.1.8). Catalysed by phosphate acetyltransferase: pta (M4V62_14550).
  2-Oxobutanoate <=> Propanoyl-CoA. 2-Oxobutanoate + CoA <=> Propanoyl-CoA + Formate (R06987, EC 2.3.1.54). Catalysed by formate C-acetyltransferase: pflB (M4V62_24550).
  Thiamin diphosphate + 2-Oxobutanoate => 2-(alpha-Hydroxypropyl)thiamine diphosphate. 2-Oxobutanoate + Thiamin diphosphate <=> 2-(alpha-Hydroxypropyl)thiamine diphosphate + CO2 (R10996, EC 1.2.4.4). Catalysed by 2-oxoisovalerate dehydrogenase E1 component subunit alpha: pdhA (M4V62_21215), pdhA (M4V62_21280); 2-oxoisovalerate dehydrogenase E1 component subunit beta: M4V62_21210, M4V62_21275.
  2-(alpha-Hydroxypropyl)thiamine diphosphate + Enzyme N6-(lipoyl)lysine <=> Enzyme N6-(S-propyldihydrolipoyl)lysine + Thiamin diphosphate (R10997, EC 1.2.4.4). Catalysed by 2-oxoisovalerate dehydrogenase E1 component subunit alpha: pdhA; 2-oxoisovalerate dehydrogenase E1 component subunit beta: M4V62_21210, M4V62_21275.
  Enzyme N6-(S-propyldihydrolipoyl)lysine => Enzyme N6-(dihydrolipoyl)lysine + Propanoyl-CoA. Propanoyl-CoA + Enzyme N6-(dihydrolipoyl)lysine <=> CoA + Enzyme N6-(S-propyldihydrolipoyl)lysine (R10998, EC 2.3.1.168). Catalysed by 2-oxoisovalerate dehydrogenase E2 component (dihydrolipoyl transacylase): M4V62_21205, M4V62_21270.
  Enzyme N6-(dihydrolipoyl)lysine => Enzyme N6-(lipoyl)lysine. Enzyme N6-(dihydrolipoyl)lysine + NAD+ <=> Enzyme N6-(lipoyl)lysine + NADH + H+ (R07618, EC 1.8.1.4). Catalysed by dihydrolipoyl dehydrogenase: lpdA (M4V62_03855), lpdA (M4V62_30170).
  Propanoate <=> Propanoyl phosphate. ATP + Propanoate <=> ADP + Propanoyl phosphate (R01353, EC 2.7.2.1). Catalysed by acetate kinase: M4V62_14555.
  beta-Alanine <=> 3-Oxopropanoate. beta-Alanine + 2-Oxoglutarate <=> 3-Oxopropanoate + L-Glutamate (R00908, EC 2.6.1.19). Catalysed by 4-aminobutyrate aminotransferase: M4V62_09405, M4V62_41905; 4-aminobutyrate aminotransferase / (S)-3-amino-2-methylpropionate transaminase / 5-aminovalerate transaminase: gabT (M4V62_12950).
  Acetyl-CoA => Malonyl-CoA. ATP + Acetyl-CoA + HCO3- <=> ADP + Orthophosphate + Malonyl-CoA (R00742, EC 6.4.1.2). Catalysed by acetyl-CoA/propionyl-CoA/long-chain acyl-CoA carboxylase, biotin carboxylase, biotin carboxyl carrier protein: M4V62_17105.
  (S)-Methylmalonate semialdehyde => Propanoyl-CoA. (S)-Methylmalonate semialdehyde + CoA + NAD+ <=> Propanoyl-CoA + CO2 + NADH + H+ (R00935, EC 1.2.1.27). Catalysed by malonate-semialdehyde dehydrogenase (acetylating) / methylmalonate-semialdehyde dehydrogenase: M4V62_05210, mmsA.
  Succinate <=> Succinyl-CoA. ATP + Succinate + CoA <=> ADP + Orthophosphate + Succinyl-CoA (R00405, EC 6.2.1.5). Catalysed by succinyl-CoA synthetase alpha subunit: sucD (M4V62_08550), sucD (M4V62_17830); succinyl-CoA synthetase beta subunit: sucC (M4V62_08555), sucC (M4V62_17835).

Compounds on the reference map, across all species:
Acetyl-CoA; Succinate; Thiamin diphosphate; Malonyl-CoA; Succinyl-CoA; beta-Alanine; Propanoyl-CoA; 2-Oxobutanoate; Glycerone phosphate; Propanoate; (S)-Lactate; 3-Oxopropanoate; (S)-Lactaldehyde; Propanal; Acrylic acid; Methylglyoxal; Propane-1,2-diol; (S)-Methylmalonyl-CoA; Propynoate; Lactoyl-CoA; Propenoyl-CoA; 3-Hydroxypropanoate; (R)-Methylmalonyl-CoA; Methylmalonate; 2-Methylcitrate; beta-Alanyl-CoA; Propanoyl phosphate; (Z)-But-2-ene-1,2,3-tricarboxylate; (2S,3R)-3-Hydroxybutane-1,2,3-tricarboxylate; Hydroxyacetone; 3-Hydroxypropionyl-CoA; Propane-1-ol; Propionyladenylate; 2-Hydroxybutanoic acid; 3-Oxopropionyl-CoA; (S)-Methylmalonate semialdehyde; Enzyme N6-(lipoyl)lysine; Enzyme N6-(dihydrolipoyl)lysine; 2-(alpha-Hydroxypropyl)thiamine diphosphate; Enzyme N6-(S-propyldihydrolipoyl)lysine; 2-Methyl-trans-aconitate

The pathway described above: Propanoate metabolism - Streptomyces durmitorensis
KEGG pathway sdur00640
Class: Metabolism > Carbohydrate metabolism

Modules complete in this genome:
  Propanoyl-CoA metabolism, propanoyl-CoA => succinyl-CoA (M00741)

Related pathways:
  Glycolysis / Gluconeogenesis; Citrate cycle (TCA cycle); Glycine, serine and threonine metabolism; Cysteine and methionine metabolism; Valine, leucine and isoleucine degradation; beta-Alanine metabolism; Pyruvate metabolism; C5-Branched dibasic acid metabolism; Pantothenate and CoA biosynthesis
